Organism: Stenotrophomonas maltophilia K279a. Proteins placed by automatic annotation (unreviewed entries).

Sub-pathway: (R)-pantoate from 3-methyl-2-oxobutanoate
Step 2 of 2: 2-dehydropantoate 2-reductase (EC 1.1.1.169). Genes: Smlt4521 (B2FMK4)
  (R)-pantoate + NADP(+) = 2-dehydropantoate + NADPH + H(+) [RHEA:16233]

Pathway: (R)-pantothenate biosynthesis (cofactor biosynthesis) in Stenotrophomonas maltophilia K279a.
